Organism: Homo sapiens
Evidence: text mining, prediction, high-throughput screens or automatic expansion of pathway diagrams; not curated as such by hand

Text-mined or predicted regulation:
1. ESR1 (Estrogen receptor) induces transcription of [this gene product] [ExTRI; PMID 22669742]
2. ESR2 (Estrogen receptor beta) induces transcription of [this gene product] [ExTRI; PMID 22669742]
3. FOXN1 (Forkhead box protein N1) induces transcription of [this gene product] [ExTRI; PMID 11267987]
4. HIF1A (Hypoxia-inducible factor 1-alpha) induces transcription of [this gene product] [ExTRI; PMID 15197188]
5. RUNX1 (Runt-related transcription factor 1) induces transcription of [this gene product] [ExTRI; PMID 23717578]
6. SP1 (Transcription factor Sp1) induces transcription of [this gene product] [ExTRI; PMID 23814049]
7. TP53 (Cellular tumor antigen p53) induces transcription of [this gene product] [ExTRI; PMID 12883697]
8. TTF1 (Transcription termination factor 1) induces transcription of [this gene product] [ExTRI; PMID 12761850]
9. WT1 (Wilms tumor protein) induces transcription of [this gene product] [ExTRI; PMID 8950987]
10. Transcription factors without a cited paper, each regulates transcription of [this gene product]: CTCF, E2F1, ETS1, SOX2, SPI1, STAT1 [PAZAR, DoRothEA confidence D]; MITF [HOCOMOCO, PAZAR, DoRothEA confidence C]

Target: ATP7A
Identifier: Q04656
Protein name: Copper-transporting ATPase 1